L-valine biosynthesis in Paenibacillus paeoniae

Class: Amino-acid biosynthesis. Proteins placed by automatic annotation (unreviewed entries).

Sub-pathway: L-valine from pyruvate
Step 1 of 4: acetolactate synthase (EC 2.2.1.6). Genes: ilvB (DX130_01180, A0A371PHM2), DX130_01185 (A0A371PHV9)
  2 pyruvate + H(+) = (2S)-2-acetolactate + CO2 [RHEA:25249]
Step 2 of 4: ketol-acid reductoisomerase (NADP(+)) (EC 1.1.1.86); ketol-acid reductoisomerase [NAD(P)(+)] (EC 1.1.1.383). Genes: ilvC (DX130_01190, A0A371PHV8)
  (2R)-2,3-dihydroxy-3-methylbutanoate + NADP(+) = (2S)-2-acetolactate + NADPH + H(+) [RHEA:22068]
  (2R,3R)-2,3-dihydroxy-3-methylpentanoate + NADP(+) = (S)-2-ethyl-2-hydroxy-3-oxobutanoate + NADPH + H(+) [RHEA:13493]
Step 3 of 4: dihydroxy-acid dehydratase (EC 4.2.1.9). Genes: ilvD (DX130_02680, A0A371PNU5)
  (2R,3R)-2,3-dihydroxy-3-methylpentanoate = (S)-3-methyl-2-oxopentanoate + H2O [RHEA:27694]
  (2R)-2,3-dihydroxy-3-methylbutanoate = 3-methyl-2-oxobutanoate + H2O [RHEA:24809]
Step 4 of 4: branched-chain-amino-acid transaminase (EC 2.6.1.42). Genes: ilvE (DX130_02375, A0A371PI96)
  L-leucine + 2-oxoglutarate = 4-methyl-2-oxopentanoate + L-glutamate [RHEA:18321]
  L-isoleucine + 2-oxoglutarate = (S)-3-methyl-2-oxopentanoate + L-glutamate [RHEA:24801]
  L-valine + 2-oxoglutarate = 3-methyl-2-oxobutanoate + L-glutamate [RHEA:24813]
Step 4 of 4: branched-chain-amino-acid transaminase (EC 2.6.1.42). Genes: DX130_15375 (A0A371PGF2)
  L-leucine + 2-oxoglutarate = 4-methyl-2-oxopentanoate + L-glutamate [RHEA:18321]
  L-valine + 2-oxoglutarate = 3-methyl-2-oxobutanoate + L-glutamate [RHEA:24813]
  L-isoleucine + 2-oxoglutarate = (S)-3-methyl-2-oxopentanoate + L-glutamate [RHEA:24801]
